Organism: Massilia forsythiae. Proteins placed by automatic annotation (unreviewed entries).

Sub-pathway: CTP from cytidine
Step 1 of 3: uridine/cytidine kinase (EC 2.7.1.48). Genes: udk (HH212_24680, A0A7Z2W0H2)
  cytidine + ATP = CMP + ADP + H(+) [RHEA:24674]
  uridine + ATP = UMP + ADP + H(+) [RHEA:16825]

Pathway: CTP biosynthesis via salvage pathway (pyrimidine metabolism) in Massilia forsythiae.
